Organism: Cucumis sativus
Source: MapMan bin assignment (MapMan store resource 536)

Glutamine:fructose-6-phosphate amidotransferase (1):
csav3_2g010560

Glucosamine 6-phosphate (1):
csav3_3g037280

Mutase (1):
csav3_1g038770

Pyrophosphorylase (1):
csav3_6g052860

MapMan bin: Carbohydrate metabolism > nucleotide sugar biosynthesis > UDP-N-acetylglucosamine biosynthesis > de novo biosynthesis
Identifier: 3.13.9.1
Parent bin: Carbohydrate metabolism > nucleotide sugar biosynthesis > UDP-N-acetylglucosamine biosynthesis
Child terms with annotated genes: Carbohydrate metabolism > nucleotide sugar biosynthesis > UDP-N-acetylglucosamine biosynthesis > de novo biosynthesis > glutamine:fructose-6-phosphate amidotransferase (1); Carbohydrate metabolism > nucleotide sugar biosynthesis > UDP-N-acetylglucosamine biosynthesis > de novo biosynthesis > glucosamine 6-phosphate N-acetyltransferase (1); Carbohydrate metabolism > nucleotide sugar biosynthesis > UDP-N-acetylglucosamine biosynthesis > de novo biosynthesis > N-acetylglucosamine-phosphate mutase (1); Carbohydrate metabolism > nucleotide sugar biosynthesis > UDP-N-acetylglucosamine biosynthesis > de novo biosynthesis > UDP-N-acetylglucosamine pyrophosphorylase (1)
